Organism: Paracoccus lichenicola. Proteins placed by automatic annotation (unreviewed entries).

Other members. Genes: GIY56_03125 (A0A6L6HJI4), GIY56_07000 (A0A6L6HNI8)

Pathway: osmoregulated periplasmic glucan (OPG) biosynthesis (glycan metabolism) in Paracoccus lichenicola.
